L-lysine biosynthesis via DAP pathway in Peltaster fructicola

Class: Amino-acid biosynthesis. Proteins placed by automatic annotation (unreviewed entries).

Sub-pathway: (S)-tetrahydrodipicolinate from L-aspartate
Step 2 of 4: aspartate-semialdehyde dehydrogenase (EC 1.2.1.11). Genes: AMS68_004342 (A0A6H0XVZ0)
  L-aspartate 4-semialdehyde + phosphate + NADP(+) = 4-phospho-L-aspartate + NADPH + H(+) [RHEA:24284]
